Pathway: Cadherin signaling - Felis catus (domestic cat)
KEGG pathway fca04519
Organism: Felis catus (domestic cat) (Eukaryotes > Animals > Mammals > Carnivora)
Projected from a reference pathway through KEGG orthologs, so not all of it need apply to this organism.

Interactions and regulation (reference wiring, genes placed by orthology):
  Key: -> activation, -| inhibition, => induced expression, =| repressed expression, --- binding, -+- dissociation, ..> indirect effect, -/- lost interaction, ... state change.
  the complex of WASF1 + ABI2 + BRK1/101100956 [C3ORF10] + NCKAP1L/NCKAP1 + CYFIP1/CYFIP2 -> ARPC5L group (ARPC5L, ARPC5, ARPC4, ARPC3, ARPC1A, ARPC1B, ACTR3B, ACTR3, ACTR2, ARPC2, 101088194 [ARPC3])
  ARPC5L group -> ACTG1/ACTB
  WNT16 group (WNT16, WNT4, WNT1, WNT2B, WNT2, WNT3A, WNT3, WNT5A, WNT5B, WNT6, WNT7A, WNT7B, WNT8A, WNT8B, WNT10A, WNT10B, WNT11, WNT9B, WNT9A) -> the complex of LRP6/LRP5 + FZD10 group (FZD10, FZD9, FZD2, FZD5, FZD8, FZD3, FZD1, FZD7, FZD4, FZD6)
  the complex of LRP6/LRP5 + FZD10 group -> DVL1/DVL2/DVL3
  DVL1/DVL2/DVL3 -| the complex of GSK3B + AXIN1/AXIN2 + APC/APC2
  CDH2 group (CDH2, CDH3, CDH4, CDH5, CDH7, CDH8, CDH10, CDH12, CDH13, CDH15, CDH16, CDH17, CDH18, CDH20, CDH19, CDH26, CDH23, CDH22, CDH1, 101095064 [CDH11]) -+- CTNND1/CTNND2; CTNNB1
  CTNND1/CTNND2 -> VAV2/VAV3/VAV1
  CTNND1/CTNND2 -| RHOA
  VAV2/VAV3/VAV1 -> CDC42/101082454 [CDC42]; RAC1/RAC2/RAC3
  RHOA -> ROCK1/ROCK2
  ROCK1/ROCK2 -> CHUK/IKBKB/IKBKG (indirect effect)
  CHUK/IKBKB/IKBKG phosphorylates NFKBIA
  NFKBIA -+- the complex of NFKB1 + RELA
  CTNNB1 -> CTNNB1 (indirect effect)
  CTNNB1 -+- CTNNA3/CTNNA2/CTNNA1
  CTNNB1 -> the complex of LEF1 group (LEF1, TCF7, TCF7L2, TCF7L1) + EP300/CREBBP
  CTNNA3/CTNNA2/CTNNA1 -| CHUK/IKBKB/IKBKG
  GSK3B -| CTNNB1 (phosphorylation)
  the complex of 101098920 [PCDHA] group (101098920 [PCDHA], 101099699 [PCDHA], 109496261 [PCDHA], 111560912 [PCDHA], 123379048 [PCDHA], 123379060 [PCDHA], 123386131 [PCDHA], 123386136 [PCDHA], 123386138 [PCDHA], 123386145 [PCDHA]) + PCDHB1/PCDHB15 + 101100942 [PCDHGB] -| PTK2B; PTK2
  PTK2B -| RAC1/RAC2/RAC3
  PTK2B -| GSK3B (phosphorylation)
  RAC1/RAC2/RAC3 -> WASF1
  101100942 [PCDHGB] -| CTNNB1
  AXIN1/AXIN2 -> the complex of GSK3B + APC/APC2 + CSNK1A1
  PPP1R1B -| PPP1CB/PPP1CC/PPP1CA
  CDH2 group --- CTNNB1; JUP; CTNND1/CTNND2
  CDH2 group -> EGFR/ERBB2; FGFR1; MET; FLT4/KDR; IGF1R; PDGFRA/PDGFRB
  CTNND1/CTNND2 -> ARHGAP35
  ARHGAP35 -| RHOA
  JUP --- CTNNA3/CTNNA2/CTNNA1
  CTNNA3/CTNNA2/CTNNA1 --- WTIP/AJUBA/LIMD1; ACTG1/ACTB; FMN1 group (FMN1, AFDN, LIMA1, TJP1, VCL, ACTN4, ACTN1)
  CTNNA3/CTNNA2/CTNNA1 -> the complex of WWC1 + NF2
  WTIP/AJUBA/LIMD1 -> the complex of TEAD4 group (TEAD4, TEAD3, TEAD1, TEAD2) + YAP1/WWTR1 (indirect effect)
  WTIP/AJUBA/LIMD1 -| the complex of LATS1/LATS2 + MOB1B/MOB1A
  the complex of LATS1/LATS2 + MOB1B/MOB1A -| the complex of TEAD4 group + YAP1/WWTR1 (phosphorylation)
  FMN1 group --- ACTG1/ACTB
  CTNNB1 --- CTNNA3/CTNNA2/CTNNA1
  WWC1 -> the complex of LATS1/LATS2 + MOB1B/MOB1A
  NF2 -> the complex of SAV1 + STK3
  the complex of SAV1 + STK3 -> LATS1/LATS2 (phosphorylation)
  PCDH1 group (PCDH1, PCDH20, PCDH11X, PCDH9, PCDH7) -| PPP1CB/PPP1CC/PPP1CA; CTNNB1
  PCDH12 group (PCDH12, PCDH19, PCDH8, PCDH17, PCDH10, PCDH18) -> the complex of GSK3B + APC/APC2 + CSNK1A1 (indirect effect)
  PCDH12 group -> TAOK1/TAOK3/TAOK2
  PCDH12 group --- CDH2/101095064 [CDH11]
  TAOK1/TAOK3/TAOK2 -> MAP2K3 (phosphorylation)
  MAP2K3 -> MAPK13 group (MAPK13, MAPK14, MAPK11, MAPK12) (phosphorylation)
  MAPK13 group -> the complex of CDH2 + PCDH12 group + TAOK1/TAOK3/TAOK2
  EGFR/ERBB2 -> RRAS2 group (RRAS2, MRAS, HRAS, KRAS, NRAS, RRAS) (indirect effect)
  RRAS2 group -> RAF1
  RAF1 -> MAP2K1/MAP2K2 (phosphorylation)
  MAP2K1/MAP2K2 -> MAPK1/MAPK3 (phosphorylation)
  PCDH12 group --- CDH2; the complex of WASF1 + ABI2 + BRK1/101100956 [C3ORF10] + NCKAP1L/NCKAP1 + CYFIP1/CYFIP2
  the complex of WASF1 + ABI2 + BRK1/101100956 [C3ORF10] + NCKAP1L/NCKAP1 + CYFIP1/CYFIP2 -> ARPC5L group
  ACTG1/ACTB -> CDH2; GABRR3 group (GABRR3, GABRR1, GABRR2, GABRA2, GABRA1, GABRA3, GABRA5, GABRA6, GABRA4, GABRB3, GABRB2, GABRB1, GABRD, GABRE, GABRG2, GABRG3, GABRG1, GABRP, GABRQ) (indirect effect)
  PCDH12 group --- GABRR3 group
  DSG1 --- ERBIN
  ERBIN -| SHOC2
  SHOC2 -> RRAS2 group
  DSG3 --- PKP1
  PKP1 -| the complex of YWHAZ group (YWHAZ, YWHAQ, YWHAB, YWHAE, YWHAG, YWHAH, 101093897 [YWHAB_Q_Z], 102900654 [YWHAE]) + YAP1/WWTR1
  PKP2 -> YAP1/WWTR1 (indirect effect)
  PCDH15 --- CDH23
  CDH23 --- USH1C/USH1G
  USH1C/USH1G --- MYO1E group (MYO1E, MYO1B, MYO1A, MYO1F, MYO1H, MYO1D, MYO1G, MYO1C, MYO7A)
  CDH23 --- PCDH15
  PCDH15 --- the complex of LHFPL2 group (LHFPL2, LHFPL6, LHFPL4, LHFPL5, LHFPL1, LHFPL3) + TMIE + TMC6 group (TMC6, TMC8, TMC4, TMC2, TMC3, TMC1, TMC5, TMC7) + CIB2/101086540 [CIB2]
  WNT16 group -> the complex of LRP6/LRP5 + FZD10 group
  the complex of LRP6/LRP5 + FZD10 group -> CTNNB1 (indirect effect)
  CTNNB1 -> the complex of LEF1 group + EP300/CREBBP
  the complex of DSG4 group (DSG4, DSG1, DSG2, DSG3) + DSC1/DSC2/DSC3 --- the complex of PKP3/PKP1/PKP2 + DSP + JUP
  the complex of DSG4 group + DSC1/DSC2/DSC3 -> GJA1/GJA6; SCN3B group (SCN3B, SCN1B, SCN4B, SCN5A) (indirect effect)
  the complex of PKP3/PKP1/PKP2 + DSP + JUP --- KRT18 group (KRT18, KRT26, KRT39, KRT24, KRT10, KRT12, KRT23, KRT33B, KRT40, KRT34, KRT31, KRT38, KRT36, KRT13, KRT9, KRT42, KRT33A, KRT32, KRT35, KRT15, KRT19, KRT14, KRT16, KRT17, KRT37, KRT20, KRT25, KRT27, KRT41, KRT71, KRT77, KRT4, KRT79, KRT78, KRT8, KRT7, KRT87, KRT86, KRT82, KRT72, KRT73, KRT80, KRT76, KRT81, KRT3, KRT83, KRT89, KRT85, KRT84, KRT75, KRT6C, KRT5, KRT74, KRT2, KRT1, KRT6A, KRT6B, DES, VIM, 111559128 [KRT1], 111559129 [KRT1], 111559138 [KRT1], 111559139 [KRT1], 101097497 [KRT2], 101098240 [KRT2])
  JUP -| CTNNB1
  DCHS1/DCHS2/111559083 [DCHS1_2] --- FAT4
  FAT4 --- AMOTL1/AMOTL2; the complex of MPDZ + PALS1; ATN1/RERE
  CELSR3/CELSR2/CELSR1 --- the complex of CELSR3/CELSR2/CELSR1 + VANGL1/VANGL2
  FAT3/FAT2/FAT1 --- ATN1/RERE; ABI2 group (ABI2, NCKAP1L, NCKAP1, CYFIP1, CYFIP2, BRK1, WASF1, 101100956 [C3ORF10]); EVL/ENAH/VASP
  VANGL1/VANGL2 -> PRICKLE3 group (PRICKLE3, PRICKLE2, PRICKLE4, PRICKLE1)
  WNT5A/WNT5B/WNT11 -> the complex of CELSR3/CELSR2/CELSR1 + FZD10 group
  the complex of CELSR3/CELSR2/CELSR1 + FZD10 group -> the complex of DVL1/DVL2/DVL3 + ANKRD6
  the complex of DVL1/DVL2/DVL3 + ANKRD6 -> DAAM2/DAAM1
  the complex of DVL1/DVL2/DVL3 + ANKRD6 -> RAC1/RAC2/RAC3 (indirect effect)
  DAAM2/DAAM1 -+- RHOA
  RHOA -> MAPK9/MAPK8/MAPK10 (indirect effect)
  RAC1/RAC2/RAC3 -> MAPK9/MAPK8/MAPK10 (indirect effect)

Genes:
  WNT2B (101080904): protein Wnt-2b [K00182]
  WNT2 (493672): protein Wnt-2 precursor [K00182]
  WNT3A (101080607): protein Wnt-3a [K00312]
  WNT3 (101088533): proto-oncogene Wnt-3 [K00312]
  WNT4 (101095185): protein Wnt-4 isoform X1 [K00408]
  WNT5A (101080694): protein Wnt-5a isoform X1 [K00444]
  WNT5B (101085809): protein Wnt-5b [K00444]
  WNT6 (101099392): protein Wnt-6 [K00445]
  WNT7A (101083664): protein Wnt-7a [K00572]
  WNT7B (101095592): protein Wnt-7b isoform X1 [K00572]
  WNT8A (101089489): protein Wnt-8a [K00714]
  WNT8B (101096357): protein Wnt-8b [K00714]
  WNT9B (101080844): LOW QUALITY PROTEIN: protein Wnt-9b [K01064]
  WNT9A (111560436): protein Wnt-9a isoform X1 [K01064]
  WNT10A (101092455): protein Wnt-10a [K01357]
  WNT10B (101093948): protein Wnt-10b [K01357]
  WNT11 (101100080): protein Wnt-11 [K01384]
  WNT16 (101090252): protein Wnt-16 [K01558]
  APC (101096138): adenomatous polyposis coli protein isoform X5 [K02085]
  APC2 (101097211): adenomatous polyposis coli protein 2 isoform X1 [K02085]
  CTNNB1 (101097342): catenin beta-1 isoform X1 [K02105]
  AXIN1 (101088804): axin-1 isoform X1 [K02157]
  FZD2 (101085253): frizzled-2 [K02235]
  FZD3 (101095250): frizzled-3 isoform X1 [K02329]
  DVL1 (101084782): segment polarity protein dishevelled homolog DVL-1 isoform X1 [K02353]
  DVL2 (101094385): segment polarity protein dishevelled homolog DVL-2 isoform X1 [K02353]
  DVL3 (101095675): segment polarity protein dishevelled homolog DVL-3 isoform X2 [K02353]
  FZD4 (101093710): frizzled-4 isoform X1 [K02354]
  FZD5 (101097508): frizzled-5 [K02375]
  FZD8 (101101229): frizzled-8 [K02375]
  FZD6 (101101443): frizzled-6 [K02376]
  FZD1 (101082735): frizzled-1 [K02432]
  FZD7 (101087255): frizzled-7 [K02432]
  NFKB1 (100142683): nuclear factor NF-kappa-B p105 subunit isoform X1 [K02580]
  TCF7 (101098768): transcription factor 7 isoform X1 [K02620]
  HRAS (751103): GTPase HRas isoform X1 [K02833]
  FZD10 (101081169): frizzled-10 [K02842]
  FZD9 (101087697): frizzled-9 [K02842]
  LRP6 (101082246): low-density lipoprotein receptor-related protein 6 [K03068]
  LRP5 (101084481): low-density lipoprotein receptor-related protein 5 [K03068]
  GSK3B (101081660): glycogen synthase kinase-3 beta isoform X2 [K03083; EC 2.7.11.26]
  WNT1 (101094190): proto-oncogene Wnt-1 [K03209]
  EGFR (100510799): epidermal growth factor receptor isoform X1 [K04361; EC 2.7.10.1]
  FGFR1 (101086055): fibroblast growth factor receptor 1 isoform X3 [K04362; EC 2.7.10.1]
  PDGFRA (101090765): platelet-derived growth factor receptor alpha [K04363; EC 2.7.10.1]
  RAF1 (101096047): RAF proto-oncogene serine/threonine-protein kinase isoform X2 [K04366; EC 2.7.11.1]
  MAP2K1 (101081387): dual specificity mitogen-activated protein kinase kinase 1 isoform X2 [K04368; EC 2.7.12.2]
  MAP2K2 (101100281): dual specificity mitogen-activated protein kinase kinase 2 isoform X1 [K04369; EC 2.7.12.2]
  MAPK1 (101087614): mitogen-activated protein kinase 1 [K04371; EC 2.7.11.24]
  MAPK3 (101087958): mitogen-activated protein kinase 3 [K04371; EC 2.7.11.24]
  AXIN2 (101093061): axin-2 isoform X1 [K04385]
  RAC1 (101101277): ras-related C3 botulinum toxin substrate 1 isoform X1 [K04392]
  101082454: cell division control protein 42 homolog [K04393]
  CDC42 (101094772): cell division control protein 42 homolog isoform X1 [K04393]
  STK3 (101081440): serine/threonine-protein kinase 3 isoform X1 [K04412]
  TAOK1 (101092716): serine/threonine-protein kinase TAO1 isoform X1 [K04429; EC 2.7.11.1]
  TAOK3 (101093052): serine/threonine-protein kinase TAO3 isoform X1 [K04429; EC 2.7.11.1]
  TAOK2 (101099348): serine/threonine-protein kinase TAO2 isoform X2 [K04429; EC 2.7.11.1]
  MAP2K3 (101082274): dual specificity mitogen-activated protein kinase kinase 3 [K04432; EC 2.7.12.2]
  MAPK9 (101084765): mitogen-activated protein kinase 9 isoform X1 [K04440; EC 2.7.11.24]
  MAPK8 (101091310): mitogen-activated protein kinase 8 isoform X1 [K04440; EC 2.7.11.24]
  MAPK10 (101101463): mitogen-activated protein kinase 10 isoform X1 [K04440; EC 2.7.11.24]
  MAPK13 (101091536): mitogen-activated protein kinase 13 isoform X1 [K04441; EC 2.7.11.24]
  MAPK14 (101101135): mitogen-activated protein kinase 14 isoform X1 [K04441; EC 2.7.11.24]
  MAPK11 (105260786): mitogen-activated protein kinase 11 isoform X1 [K04441; EC 2.7.11.24]
  MAPK12 (111556320): mitogen-activated protein kinase 12 [K04441; EC 2.7.11.24]
  CHUK (101095617): inhibitor of nuclear factor kappa-B kinase subunit alpha isoform X1 [K04467; EC 2.7.11.10]
  TCF7L1 (101089850): transcription factor 7-like 1 isoform X1 [K04490]
  TCF7L2 (101095618): transcription factor 7-like 2 isoform X1 [K04491]
  LEF1 (101088077): lymphoid enhancer-binding factor 1 isoform X2 [K04492]
  EP300 (101088344): histone acetyltransferase p300 [K04498; EC 2.3.1.48]
  CREBBP (101094471): CREB-binding protein isoform X1 [K04498; EC 2.3.1.48]
  PSEN1 (101087239): presenilin-1 isoform X1 [K04505; EC 3.4.23.-]
  VANGL1 (101082425): LOW QUALITY PROTEIN: vang-like protein 1 [K04510]
  VANGL2 (101094645): LOW QUALITY PROTEIN: vang-like protein 2 [K04510]
  PRICKLE3 (101080433): prickle planar cell polarity protein 3 isoform X2 [K04511]
  PRICKLE2 (101086637): prickle-like protein 2 isoform X2 [K04511]
  PRICKLE4 (101091622): prickle-like protein 4 isoform X1 [K04511]
  PRICKLE1 (101098966): prickle-like protein 1 [K04511]
  DAAM2 (101086145): disheveled-associated activator of morphogenesis 2 isoform X2 [K04512]
  DAAM1 (101098546): disheveled-associated activator of morphogenesis 1 isoform X1 [K04512]
  RHOA (101084011): transforming protein RhoA [K04513]
  ROCK1 (101092552): rho-associated protein kinase 1 isoform X1 [K04514; EC 2.7.11.39]
  PSEN2 (101081693): presenilin-2 isoform X1 [K04522; EC 3.4.23.-]
  CELSR1 (101097820): LOW QUALITY PROTEIN: cadherin EGF LAG seven-pass G-type receptor 1 [K04600]
  CELSR2 (101098318): cadherin EGF LAG seven-pass G-type receptor 2 isoform X3 [K04601]
  CELSR3 (101089751): cadherin EGF LAG seven-pass G-type receptor 3 isoform X9 [K04602]
  NFKBIA (101090622): NF-kappa-B inhibitor alpha [K04734]
  RELA (101096604): transcription factor p65 [K04735]
  SCN5A (101100994): sodium channel protein type 5 subunit alpha isoform X3 [K04838]
  SCN1B (101101526): sodium channel subunit beta-1 [K04845]
  SCN3B (101088103): sodium channel subunit beta-3 isoform X1 [K04847]
  SCN4B (101087863): sodium channel subunit beta-4 isoform X2 [K04848]
  ERBB2 (751824): receptor tyrosine-protein kinase erbB-2 precursor [K05083; EC 2.7.10.1]
  IGF1R (100500937): insulin-like growth factor 1 receptor isoform X1 [K05087; EC 2.7.10.1]
  PDGFRB (101084600): platelet-derived growth factor receptor beta isoform X1 [K05089; EC 2.7.10.1]
  FLT4 (101094727): vascular endothelial growth factor receptor 3 isoform X1 [K05097; EC 2.7.10.1]
  KDR (101090260): vascular endothelial growth factor receptor 2 [K05098; EC 2.7.10.1]
  MET (493669): hepatocyte growth factor receptor precursor [K05099; EC 2.7.10.1]
  RYK (101086838): tyrosine-protein kinase RYK isoform X1 [K05128; EC 2.7.10.1]
  GABRA2 (100286789): gamma-aminobutyric acid receptor subunit alpha-2 isoform X1 [K05175]
  GABRA1 (100286792): gamma-aminobutyric acid receptor subunit alpha-1 isoform X1 [K05175]
  GABRA3 (100294524): gamma-aminobutyric acid receptor subunit alpha-3 [K05175]
  GABRA5 (101090773): gamma-aminobutyric acid receptor subunit alpha-5 isoform X1 [K05175]
  GABRA6 (101093992): gamma-aminobutyric acid receptor subunit alpha-6 isoform X1 [K05175]
  GABRA4 (101098052): gamma-aminobutyric acid receptor subunit alpha-4 [K05175]
  GABRB3 (100286790): gamma-aminobutyric acid receptor subunit beta-3 isoform X2 [K05181]
  GABRB2 (101094237): gamma-aminobutyric acid receptor subunit beta-2 isoform X2 [K05181]
  GABRB1 (101097640): gamma-aminobutyric acid receptor subunit beta-1 [K05181]
  GABRD (101087589): gamma-aminobutyric acid receptor subunit delta isoform X1 [K05184]
  GABRE (101095805): gamma-aminobutyric acid receptor subunit epsilon [K05185]
  GABRG2 (100286791): gamma-aminobutyric acid receptor subunit gamma-2 isoform X1 [K05186]
  GABRG3 (101094182): gamma-aminobutyric acid receptor subunit gamma-3 isoform X3 [K05186]
  GABRG1 (101099123): gamma-aminobutyric acid receptor subunit gamma-1 [K05186]
  GABRP (101095468): gamma-aminobutyric acid receptor subunit pi isoform X3 [K05189]
  GABRR3 (101082769): gamma-aminobutyric acid receptor subunit rho-3 [K05190]
  GABRR1 (101093186): gamma-aminobutyric acid receptor subunit rho-1 isoform X1 [K05190]
  GABRR2 (101093609): gamma-aminobutyric acid receptor subunit rho-2 [K05190]
  GABRQ (101099698): gamma-aminobutyric acid receptor subunit theta [K05192]
  ATN1 (101093617): atrophin-1 (dentatorubral-pallidoluysian atrophy protein) [K05626]
  RERE (101096821): arginine-glutamic acid dipeptide repeats protein isoform X1 [K05628]
  CDH1 (101095391): cadherin-1 [K05689]
  CTNND1 (101091972): LOW QUALITY PROTEIN: catenin delta-1 [K05690]
  CTNNA3 (101086346): catenin alpha-3 [K05691]
  CTNNA2 (101088568): catenin alpha-2 isoform X1 [K05691]
  CTNNA1 (101089324): catenin alpha-1 [K05691]
  ACTG1 (100144392): actin, cytoplasmic 2 [K05692]
  ACTB (101098507): actin, cytoplasmic 1 [K05692]
  ACTN4 (101093978): alpha-actinin-4 isoform X1 [K05699]
  ACTN1 (101097986): alpha-actinin-1 isoform X6 [K05699]
  VCL (101089215): vinculin isoform X2 [K05700]
  TJP1 (101082238): tight junction protein ZO-1 isoform X6 [K05701]
  AFDN (101081386): afadin isoform X1 [K05702]
  PTK2 (101095952): focal adhesion kinase 1 isoform X1 [K05725; EC 2.7.10.2]
  VAV2 (101086264): guanine nucleotide exchange factor VAV2 isoform X1 [K05730]
  VAV3 (101087417): guanine nucleotide exchange factor VAV3 [K05730]
  VAV1 (101097212): proto-oncogene vav isoform X3 [K05730]
  ARHGAP35 (101089912): rho GTPase-activating protein 35 [K05732]
  ENAH (101085263): protein enabled homolog isoform X1 [K05746]
  CYFIP1 (101089755): cytoplasmic FMR1 interacting protein [K05749]
  CYFIP2 (101101031): cytoplasmic FMR1 interacting protein [K05749]
  NCKAP1L (101094357): NCK-associated protein 1 [K05750]
  NCKAP1 (101096827): NCK-associated protein 1 [K05750]
  ABI2 (101098245): abl interactor 2 [K05751]
  BRK1 (101086638): chromosome 3 open reading frame 10 [K05752]
  101100956: chromosome 3 open reading frame 10 [K05752]
  WASF1 (101083083): wiskott-Aldrich syndrome protein family member 1 isoform X2 [K05753]
  ARPC5L (101082020): actin-related protein 2/3 complex subunit 5-like protein [K05754]
  ARPC5 (101088207): actin-related protein 2/3 complex subunit 5 [K05754]
  ARPC4 (101084688): actin-related protein 2/3 complex subunit 4 [K05755]
  101088194: actin-related protein 2\/3 complex subunit 3-like [K05756]
  ARPC3 (101098659): actin-related protein 2/3 complex subunit 3 [K05756]
  ARPC1A (101084410): actin-related protein 2/3 complex subunit 1A [K05757]
  ARPC1B (101084672): actin-related protein 2/3 complex subunit 1B [K05757]
  ARPC2 (101085911): actin-related protein 2/3 complex subunit 2 [K05758]
  PTK2B (101091691): protein-tyrosine kinase 2-beta isoform X2 [K05871; EC 2.7.10.2]
  PALS1 (101090946): MAGUK p55 subfamily member 5 [K06091]
  MPDZ (101095690): multiple PDZ domain protein isoform X1 [K06095]
  AMOTL1 (101085658): angiomotin-like protein 1 isoform X2 [K06104]
  AMOTL2 (101086593): angiomotin-like protein 2 isoform X1 [K06104]
  PSENEN (101084076): gamma-secretase subunit PEN-2 isoform X1 [K06170]
  NCSTN (101090586): nicastrin [K06171]
  APH1A (101083193): gamma-secretase subunit APH-1A [K06172]
  APH1B (102902223): gamma-secretase subunit APH-1B isoform X1 [K06172]
  PPP1CB (101092932): serine/threonine-protein phosphatase PP1-beta catalytic subunit [K06269; EC 3.1.3.16]
  PPP1CC (101100922): serine/threonine-protein phosphatase PP1-gamma catalytic subunit [K06269; EC 3.1.3.16]
  PPP1CA (109492306): serine/threonine-protein phosphatase PP1-alpha catalytic subunit [K06269; EC 3.1.3.16]
  VASP (101094805): vasodilator-stimulated phosphoprotein isoform X3 [K06274]
  CDH5 (101084501): cadherin-5 isoform X2 [K06533]
  YWHAE (101101425): 14-3-3 protein epsilon isoform X1 [K06630]
  102900654: 14-3-3 protein epsilon [K06630]
  MOB1B (101084106): MOB kinase activator 1B isoform X1 [K06685]
  MOB1A (101099872): MOB kinase activator 1A isoform X1 [K06685]
  ADAM10 (101087998): disintegrin and metalloproteinase domain-containing protein 10 [K06704; EC 3.4.24.81]
  CDH2 (101082701): cadherin-2 isoform X2 [K06736]
  CDH3 (101094895): cadherin-3 isoform X2 [K06796]
  CDH4 (101085708): cadherin-4 isoform X1 [K06797]
  CDH7 (101086350): cadherin 7, type 2 [K06799]
  CDH8 (101094809): cadherin 8, type 2 [K06800]
  CDH10 (101086288): cadherin 10, type 2, T2-cadherin [K06802]
  101095064: cadherin 11, type 2, OB-cadherin [K06803]
  CDH12 (101085526): cadherin 12, type 2, N-cadherin 2 [K06804]
  CDH18 (101087557): cadherin 18, type 2 [K06805]
  CDH19 (101086604): cadherin 19, type 2 [K06806]
  CDH20 (101081836): cadherin 20, type 2 [K06807]
  CDH13 (101086108): cadherin-13 isoform X1 [K06808]
  CDH15 (101092476): cadherin-15 isoform X1 [K06809]
  CDH16 (101095784): cadherin 16, KSP-cadherin [K06810]
  CDH17 (101083236): cadherin 17, LI cadherin [K06811]
  CDH22 (101085111): cadherin 22 [K06812]
  CDH23 (101095858): cadherin 23 [K06813]
  IKBKB (100142682): inhibitor of nuclear factor kappa-B kinase subunit beta isoform X2 [K07209; EC 2.7.11.10]
  IKBKG (101086544): NF-kappa-B essential modulator isoform X1 [K07210]
  GJA1 (101100211): gap junction alpha-1 protein [K07372]
  GJA6 (102899587): gap junction alpha-1 protein [K07372]
  DSG1 (101085410): desmoglein-1 [K07596]
  DSG2 (101088118): desmoglein 2 [K07597]
  DSG3 (101087877): desmoglein 3 [K07598]
  DSG4 (101085667): desmoglein 4 [K07599]
  DSC1 (101083463): desmocollin 1 [K07600]
  DSC2 (101085157): desmocollin 2 [K07601]
  DSC3 (101084909): desmocollin 3 [K07602]
  KRT18 (100169946): keratin, type I cytoskeletal 18 isoform X1 [K07604]
  KRT26 (101083308): keratin, type I cytoskeletal 26 [K07604]
  KRT39 (101083814): keratin, type I cytoskeletal 39 [K07604]
  KRT24 (101084838): keratin, type I cytoskeletal 24 isoform X2 [K07604]
  KRT10 (101085587): keratin, type I cytoskeletal 10 isoform X1 [K07604]
  KRT12 (101086103): LOW QUALITY PROTEIN: keratin, type I cytoskeletal 12 [K07604]
  KRT23 (101086610): keratin, type I cytoskeletal 23 [K07604]
  KRT33B (101086611): LOW QUALITY PROTEIN: keratin, type I cuticular Ha3-II [K07604]
  KRT40 (101086860): LOW QUALITY PROTEIN: keratin, type I cytoskeletal 40 [K07604]
  KRT34 (101086861): keratin, type I cuticular Ha1 [K07604]
  KRT31 (101087114): keratin, type I cuticular Ha1 isoform X3 [K07604]
  KRT38 (101087365): keratin, type I cuticular Ha8 [K07604]
  KRT36 (101087624): keratin, type I cuticular Ha6 [K07604]
  KRT13 (101087886): keratin, type I cytoskeletal 13 [K07604]
  KRT9 (101088127): keratin, type I cytoskeletal 9 [K07604]
  KRT42 (101088377): keratin, type I cytoskeletal 42 [K07604]
  KRT33A (101089661): keratin, type I cuticular Ha3-I [K07604]
  KRT32 (101089910): keratin, type I cuticular Ha2 isoform X1 [K07604]
  KRT35 (101090156): keratin, type I cuticular Ha5 [K07604]
  KRT15 (101090406): LOW QUALITY PROTEIN: keratin, type I cytoskeletal 15 [K07604]
  KRT19 (101090662): keratin, type I cytoskeletal 19 [K07604]
  KRT14 (101090912): keratin, type I cytoskeletal 14 [K07604]
  KRT16 (101091165): keratin, type I cytoskeletal 16 [K07604]
  KRT17 (101091416): keratin, type I cytoskeletal 17 [K07604]
  KRT37 (102901728): LOW QUALITY PROTEIN: keratin, type I cuticular Ha8-like [K07604]
  KRT20 (105261177): keratin, type I cytoskeletal 20 [K07604]
  KRT25 (111556208): keratin, type I cytoskeletal 25 [K07604]
  KRT27 (111556209): keratin, type I cytoskeletal 27 [K07604]
  111559128: LOW QUALITY PROTEIN: keratin, type I cytoskeletal 39-like [K07604]
  111559129: keratin, type I cytoskeletal 40-like [K07604]
  111559138: LOW QUALITY PROTEIN: keratin, type I cytoskeletal 19-like [K07604]
  111559139: LOW QUALITY PROTEIN: keratin, type I cytoskeletal 15-like [K07604]
  KRT41 (123378913): keratin, type I cuticular Ha8-like [K07604]
  KRT71 (100500727): keratin, type II cytoskeletal 71 [K07605]
  KRT77 (101080303): keratin, type II cytoskeletal 1b [K07605]
  KRT4 (101080551): keratin, type II cytoskeletal 4 [K07605]
  KRT79 (101080806): keratin, type II cytoskeletal 79 isoform X1 [K07605]
  KRT78 (101081059): keratin, type II cytoskeletal 78 [K07605]
  KRT8 (101081312): keratin, type II cytoskeletal 8 [K07605]
  KRT7 (101096243): keratin, type II cytoskeletal 7 [K07605]
  KRT87 (101096492): keratin, type II cuticular Hb1-like [K07605]
  KRT86 (101096995): keratin, type II cuticular Hb6 [K07605]
  KRT82 (101097253): keratin, type II cuticular Hb2 [K07605]
  101097497: keratin, type II cytoskeletal 5-like [K07605]
  KRT72 (101097742): keratin, type II cytoskeletal 72 [K07605]
  KRT73 (101097992): keratin, type II cytoskeletal 73 [K07605]
  101098240: LOW QUALITY PROTEIN: keratin, type II cytoskeletal 4 [K07605]
  KRT80 (101098552): keratin, type II cytoskeletal 80 isoform X1 [K07605]
  KRT76 (101098725): keratin, type II cytoskeletal 2 oral [K07605]
  KRT81 (101098967): keratin, type II cuticular Hb1 [K07605]
  KRT3 (101098968): keratin, type II cytoskeletal 3 [K07605]
  KRT83 (101099222): keratin, type II microfibrillar, component 7C [K07605]
  KRT89 (101099477): keratin, type II cuticular Hb5-like [K07605]
  KRT85 (101099731): keratin, type II cuticular Hb5 [K07605]
  KRT84 (101099981): keratin, type II cuticular Hb4 [K07605]
  KRT75 (101100226): keratin, type II cytoskeletal 75 [K07605]
  KRT6C (101100486): keratin, type II cytoskeletal 6A [K07605]
  KRT5 (101100735): keratin, type II cytoskeletal 5 [K07605]
  KRT74 (101100978): keratin, type II cytoskeletal 74 [K07605]
  KRT2 (101101232): keratin, type II cytoskeletal 2 epidermal [K07605]
  KRT1 (101101483): keratin, type II cytoskeletal 1 [K07605]
  KRT6A (105259896): keratin, type II cytoskeletal 6A [K07605]
  KRT6B (105260741): LOW QUALITY PROTEIN: keratin, type II cytoskeletal 6A [K07605]
  VIM (101091951): vimentin [K07606]
  DES (101097010): desmin [K07610]
  KRAS (751104): GTPase KRas [K07827]
  NRAS (751105): GTPase NRas [K07828]
  RRAS (101096187): ras-related protein R-Ras isoform X1 [K07829]
  RRAS2 (101094623): ras-related protein R-Ras2 isoform X2 [K07830]
  MRAS (101092784): ras-related protein M-Ras isoform X2 [K07831]
  RAC2 (101096744): ras-related C3 botulinum toxin substrate 2 isoform X1 [K07860]
  RAC3 (101080496): ras-related C3 botulinum toxin substrate 3 isoform X1 [K07861]
  LATS1 (101081470): serine/threonine-protein kinase LATS1 isoform X1 [K08791; EC 2.7.11.1]
  LATS2 (101093824): serine/threonine-protein kinase LATS2 isoform X1 [K08791; EC 2.7.11.1]
  CSNK1A1 (101085602): casein kinase I isoform X4 [K08957; EC 2.7.11.1]
  TEAD4 (101089948): transcriptional enhancer factor TEF-3 isoform X1 [K09448]
  TEAD3 (101090266): transcriptional enhancer factor TEF-5 [K09448]
  TEAD1 (101093890): transcriptional enhancer factor TEF-1 isoform X1 [K09448]
  TEAD2 (101098180): transcriptional enhancer factor TEF-4 isoform X1 [K09448]
  JUP (101092310): junction plakoglobin [K10056]
  MYO1E (101080459): unconventional myosin-Ie [K10356]
  MYO1B (101080906): unconventional myosin-Ib isoform X1 [K10356]
  MYO1A (101089622): unconventional myosin-Ia isoform X5 [K10356]
  MYO1F (101092665): unconventional myosin-If [K10356]
  MYO1H (101093806): unconventional myosin-Ih isoform X2 [K10356]
  MYO1D (101095140): unconventional myosin-Id isoform X3 [K10356]
  MYO1G (101100116): unconventional myosin-Ig isoform X1 [K10356]
  MYO1C (101101176): unconventional myosin-Ic isoform X1 [K10356]
  MYO7A (101087602): unconventional myosin-VIIa isoform X1 [K10359]
  FMN1 (101089943): formin-1 isoform X1 [K10367]
  DSP (101098382): desmoplakin isoform X1 [K10381]
  PKP1 (101099353): plakophilin-1 [K10387]
  PKP2 (101091710): plakophilin 2 [K12642]
  ERBIN (101083061): erbin isoform X1 [K12796]
  PPP1R1B (101090972): protein phosphatase 1 regulatory subunit 1B isoform X2 [K15494]
  YWHAZ (100127113): 14-3-3 protein zeta/delta [K16197]
  YWHAQ (101088481): 14-3-3 protein theta [K16197]
  YWHAB (101091685): 14-3-3 protein beta/alpha [K16197]
  101093897: 14-3-3 protein beta/theta/zeta [K16197]
  YWHAG (101084156): 14-3-3 protein gamma [K16198]
  YWHAH (101099908): 14-3-3 protein eta [K16198]
  101098920: protocadherin alpha-C2 isoform X6 [K16493]
  101099699: LOW QUALITY PROTEIN: protocadherin alpha-6 [K16493]
  109496261: LOW QUALITY PROTEIN: protocadherin alpha-12-like [K16493]
  111560912: protocadherin alpha-1-like [K16493]
  123379048: protocadherin alpha-7-like [K16493]
  123379060: protocadherin alpha-4-like [K16493]
  123386131: protocadherin alpha-4-like [K16493]
  123386136: protocadherin alpha-3 [K16493]
  123386138: protocadherin alpha-6-like [K16493]
  123386145: protocadherin alpha-10-like [K16493]
  PCDHB1 (101099426): protocadherin beta-1 [K16494]
  PCDHB15 (111560924): protocadherin beta-15 isoform X1 [K16494]
  101100942: protocadherin gamma subfamily B [K16496]
  PCDH1 (101080508): protocadherin delta 1 [K16498]
  PCDH20 (101097779): protocadherin delta 1 [K16498]
  PCDH11X (101099279): protocadherin delta 1 [K16498]
  PCDH9 (101099519): protocadherin delta 1 [K16498]
  PCDH7 (102902647): protocadherin delta 1 [K16498]
  PCDH12 (101081023): protocadherin 12/17/18, delta 2 [K16499]
  PCDH19 (101084175): protocadherin 12/17/18, delta 2 [K16499, K28837]
  PCDH8 (101091586): protocadherin 12/17/18, delta 2 [K16499]
  PCDH17 (101093827): protocadherin 12/17/18, delta 2 [K16499]
  PCDH10 (101099877): protocadherin 12/17/18, delta 2 [K16499]
  PCDH18 (101100886): protocadherin 12/17/18, delta 2 [K16499]
  PCDH15 (101088616): protocadherin-15 [K16500]
  FAT3 (101084219): protocadherin Fat 1/3 [K16506]
  FAT2 (101084423): protocadherin Fat 1/3 [K16506]
  FAT1 (101097804): protocadherin Fat 1/3 [K16506]
  DCHS1 (101093545): LOW QUALITY PROTEIN: protocadherin-16 [K16507]
  DCHS2 (101100127): protocadherin-23 [K16507]
  111559083: LOW QUALITY PROTEIN: protocadherin-16-like [K16507]
  FAT4 (101085714): protocadherin Fat 4 [K16669]
  WTIP (101082110): Wilms tumor protein 1-interacting protein [K16682]
  AJUBA (101092118): LIM domain-containing protein ajuba [K16682]
  LIMD1 (101092500): LIM domain-containing protein 1 isoform X1 [K16682]
  NF2 (101087787): merlin isoform X3 [K16684]
  WWC1 (101092738): protein KIBRA isoform X1 [K16685]
  SAV1 (101096154): protein salvador homolog 1 [K16686]
  YAP1 (101101408): LOW QUALITY PROTEIN: transcriptional coactivator YAP1 [K16687]
  WWTR1 (101100243): WW domain-containing transcription regulator protein 1 [K16820]
  ACTR2 (101087729): actin-related protein 2 isoform X2 [K17260]
  ROCK2 (101094501): rho-associated protein kinase 2 isoform X1 [K17388; EC 2.7.11.39]
  ACTR3B (101086891): actin-related protein 3B isoform X1 [K18584]
  ACTR3 (101087419): actin-related protein 3 [K18584]
  SHOC2 (101094210): leucine-rich repeat protein SHOC-2 [K19613]
  ANKRD6 (101094349): ankyrin repeat domain-containing protein 6 isoform X8 [K21435]
  USH1C (101097416): harmonin [K21877]
  USH1G (101096932): Usher syndrome type-1G protein [K21878]
  TMC6 (101080340): transmembrane channel-like protein [K21988]
  TMC8 (101080594): transmembrane channel-like protein [K21988]
  TMC4 (101083126): transmembrane channel-like protein [K21988]
  TMC2 (101083256): transmembrane channel-like protein [K21988]
  TMC3 (101087997): transmembrane channel-like protein [K21988]
  TMC1 (101091314): transmembrane channel-like protein [K21988]
  TMC5 (101093981): transmembrane channel-like protein [K21988]
  TMC7 (101094227): transmembrane channel-like protein [K21988]
  CDH26 (101086219): cadherin 26 [K22658]
  LIMA1 (101087494): LIM domain and actin-binding protein 1 isoform X3 [K23026]
  EVL (101080297): ena/VASP-like protein isoform X6 [K23487]
  CTNND2 (101092165): catenin delta-2 isoform X1 [K23491]
  CIB2 (101085978): calcium and integrin-binding protein 2 [K23837]
  101086540: calcium and integrin-binding protein 2 [K23837]
  LHFPL2 (101081115): LHFPL tetraspan subfamily member protein [K23893]
  LHFPL6 (101089825): LHFPL tetraspan subfamily member protein [K23893]
  LHFPL4 (101090595): LHFPL tetraspan subfamily member protein [K23893]
  LHFPL5 (101090772): LHFPL tetraspan subfamily member protein [K23893]
  LHFPL1 (101096451): LHFPL tetraspan subfamily member protein [K23893]
  LHFPL3 (105260374): LHFPL tetraspan subfamily member protein [K23893]
  TMIE (101084267): transmembrane inner ear expressed protein [K23907]
  PKP3 (101085833): plakophilin 3 [K28841]
